A KEGG organism pathway
Organism: Kluyveromyces marxianus (Eukaryotes > Fungi > Ascomycetes > Saccharomycetes)
Projected from a reference pathway through KEGG orthologs, so not all of it need apply to this organism.

Reaction sequence 1
1) 3-Phospho-D-glycerate => 3-Phosphonooxypyruvate. 3-Phospho-D-glycerate + NAD+ <=> 3-Phosphonooxypyruvate + NADH + H+ (R01513, EC 1.1.1.95). Catalysed by D-3-phosphoglycerate dehydrogenase / 2-oxoglutarate reductase: SER3 (KLMA_30477).
2) 3-Phosphonooxypyruvate => O-Phospho-L-serine. O-Phospho-L-serine + 2-Oxoglutarate <=> 3-Phosphonooxypyruvate + L-Glutamate (R04173, EC 2.6.1.52). Catalysed by phosphoserine aminotransferase: SER1 (KLMA_10220).
3) O-Phospho-L-serine => L-Serine. O-Phospho-L-serine + H2O <=> L-Serine + Orthophosphate (R00582, EC 3.1.3.3). Catalysed by phosphoserine phosphatase: SER2 (KLMA_60078).

Reaction sequence 2 (genes listed for only part of it)
1) Formaldehyde => Glycerone. Reaction R01440. No gene is listed for this step.
2) Glycerone => Glycerone phosphate. ATP + Glycerone <=> ADP + Glycerone phosphate (R01011, EC 2.7.1.29). Catalysed by triose/dihydroxyacetone kinase / FAD-AMP lyase (cyclizing): DAK1 (KLMA_50161).
3) Glycerone phosphate <=> D-Fructose 1,6-bisphosphate. D-Fructose 1,6-bisphosphate <=> Glycerone phosphate + D-Glyceraldehyde 3-phosphate (R01068, EC 4.1.2.13). Catalysed by fructose-bisphosphate aldolase, class II: FBA1 (KLMA_40388).
4) D-Fructose 1,6-bisphosphate => D-Fructose 6-phosphate. D-Fructose 1,6-bisphosphate + H2O <=> D-Fructose 6-phosphate + Orthophosphate (R00762, EC 3.1.3.11). Catalysed by fructose-1,6-bisphosphatase I: FBP1 (KLMA_60452).

Further reactions
* Glycine => L-Serine. 5,10-Methylenetetrahydrofolate + Glycine + H2O <=> Tetrahydrofolate + L-Serine (R00945, EC 2.1.2.1). Catalysed by glycine hydroxymethyltransferase: SHM2 (KLMA_20305), SHM1 (KLMA_50050).
* L-Serine => Hydroxypyruvate. L-Serine + Glyoxylate <=> Hydroxypyruvate + Glycine (R00588, EC 2.6.1.45). Catalysed by alanine-glyoxylate transaminase / serine-glyoxylate transaminase / serine-pyruvate transaminase: AGX1 (KLMA_20304).
* 2-Phospho-D-glycerate <=> Phosphoenolpyruvate. 2-Phospho-D-glycerate <=> Phosphoenolpyruvate + H2O (R00658, EC 4.2.1.11). Catalysed by enolase 1/2/3: ENO (KLMA_10462).
* Acetate <=> Acetyl-CoA. ATP + Acetate + CoA <=> AMP + Diphosphate + Acetyl-CoA (R00235, EC 6.2.1.1). Catalysed by acetyl-CoA synthetase: ACS1 (KLMA_30602), ACS2 (KLMA_50533).
* D-Fructose 6-phosphate => D-Fructose 1,6-bisphosphate. ATP + D-Fructose 6-phosphate <=> ADP + D-Fructose 1,6-bisphosphate (R00756, EC 2.7.1.11). Catalysed by 6-phosphofructokinase 1: PFK1 (KLMA_10341), PFK2 (KLMA_60461).
* L-Serine => 5,10-Methylenetetrahydromethanopterin. L-Serine + 5,6,7,8-Tetrahydromethanopterin <=> 5,10-Methylenetetrahydromethanopterin + Glycine + H2O (R09099, EC 2.1.2.1). Catalysed by glycine hydroxymethyltransferase: SHM2, SHM1.
* 2-Phospho-D-glycerate <=> 3-Phospho-D-glycerate (R01518, EC 5.4.2.11). Catalysed by 2,3-bisphosphoglycerate-dependent phosphoglycerate mutase: GPM3 (KLMA_10182), GPM1 (KLMA_20098).
* S-(Hydroxymethyl)glutathione => S-Formylglutathione. S-(Hydroxymethyl)glutathione + NAD+ <=> S-Formylglutathione + NADH + H+ (R06983, EC 1.1.1.284). Catalysed by S-(hydroxymethyl)glutathione dehydrogenase / alcohol dehydrogenase: SFA1 (KLMA_50315).
* S-Formylglutathione => Formate. S-Formylglutathione + H2O <=> Formate + Glutathione (R00527, EC 3.1.2.12). Catalysed by S-formylglutathione hydrolase: KLMA_50082.

Compounds on the reference map, across all species
CO2; Pyruvate; Acetyl-CoA; Acetate; Oxaloacetate; Glycine; Glyoxylate; Formate; L-Serine; Formaldehyde; Phosphoenolpyruvate; L-Tyrosine; D-Fructose 6-phosphate; Tetrahydrofolate; Glycerone phosphate; D-Glyceraldehyde 3-phosphate; Methanol; 5,10-Methylenetetrahydrofolate; (S)-Malate; Hydroxypyruvate; Glycerone; 3-Phospho-D-glycerate; D-Ribulose 5-phosphate; Methylamine; Acetyl phosphate; D-Xylulose 5-phosphate; CO; D-Glycerate; 2-Oxoadipate; D-Fructose 1,6-bisphosphate; Tyramine; Dimethylamine; Trimethylamine; Sulfoacetaldehyde; 2-Phospho-D-glycerate; Methanofuran; Coenzyme F420; Formylmethanofuran; O-Phospho-L-serine; S-Formylglutathione; N-Methyl-L-glutamate; Reduced coenzyme F420; Trimethylamine N-oxide; 5,6,7,8-Tetrahydromethanopterin; 5-Formyl-5,6,7,8-tetrahydromethanopterin; Methane; 3-Phosphonooxypyruvate; Coenzyme M; 2-(Methylthio)ethanesulfonate; 5,10-Methenyltetrahydromethanopterin; L-Malyl-CoA; 5,10-Methylenetetrahydromethanopterin; 5-Methyl-5,6,7,8-tetrahydromethanopterin; Coenzyme B; 5-Amino-6-(1-D-ribitylamino)uracil; Coenzyme M 7-mercaptoheptanoylthreonine-phosphate heterodisulfide; 3-Sulfopyruvate; D-arabino-Hex-3-ulose 6-phosphate; (2R)-O-Phospho-3-sulfolactate; (2R)-3-Sulfolactate; S-(Hydroxymethyl)glutathione; (R)-(Homo)2-citrate; 2-Oxopimelate; 2-Oxosuberate; 7-Oxoheptanoic acid; 7-Mercaptoheptanoic acid; 7-Mercaptoheptanoylthreonine; (-)-threo-Iso(homo)2-citrate; (R)-(Homo)3-citrate; (-)-threo-Iso(homo)3-citrate; 5-Methyl-H4SPT; Tetrahydrosarcinapterin; Coenzyme F420-3; Coenzyme F420-1; Coenzyme F420-0; 7,8-Didemethyl-8-hydroxy-5-deazariboflavin; (2S)-Lactyl-2-diphospho-5'-guanosine; (2S)-2-Phospholactate; cis-(Homo)2-aconitate; cis-(Homo)3-aconitate; gamma-Glutamyltyramine; (5-Formylfuran-3-yl)methyl phosphate; [5-(Aminomethyl)furan-3-yl]methyl phosphate; [5-(Aminomethyl)furan-3-yl]methyl diphosphate; (4-{4-[2-(gamma-L-Glutamylamino)ethyl]phenoxymethyl}furan-2-yl)methanamine; 5-Amino-5-(4-hydroxybenzyl)-6-(D-ribitylimino)-5,6-dihydrouracil; Dehydro coenzyme F420-0; Enolpyruvoyl-2-diphospho-5'-guanosine

Name of this pathway: Methane metabolism - Kluyveromyces marxianus
KEGG pathway kmx00680
Class: Metabolism > Energy metabolism

Methane is metabolized principally by methanotrophs and methanogens in the global carbon cycle. Methanotrophs consume methane as the only source of carbon, while methanogens produce methane as a metabolic byproduct. Methylotrophs, which are microorganisms that can obtain energy for growth by oxidizing one-carbon compounds, such as methanol and methane, are situated between methanotrophs and methanogens. Methanogens can obtain energy for growth by converting a limited number of substrates to methane under anaerobic conditions. Three types of methanogenic pathways are known: CO2 to methane, methanol to methane, and acetate to methane. Methanogens use 2-mercaptoethanesulfonate (CoM; coenzyme M) as the terminal methyl carrier in methanogenesis and have four enzymes for CoM biosynthesis. Coenzyme B-Coenzyme M heterodisulfide reductase (Hdr), requiring for the final reaction steps of methanogenic pathway, is divided into two types: cytoplasmic HdrABC in most methanogens and membrane-bound HdrED in Methanosarcina species. In methanotrophs and methyltrophs methane is oxidized to form formaldehyde, which is at the diverging point for further oxidation to CO2 for energy source and assimilation for biosynthesis. There are three pathways that convert formaldehyde to C2 or C3 compounds: serine pathway, ribulose monophosphate pathway, and xylulose monophosphate pathway. The first two pathways are found in prokaryotes and the third is found in yeast. As a special case of methylotrophs, various amines can be used as carbon sources in trimethylamine metabolism.

Modules complete in this genome
* Serine biosynthesis, glycerate-3P => serine (M00020)

Related pathways
* Glycolysis / Gluconeogenesis; Pentose phosphate pathway; Glycine, serine and threonine metabolism; Lysine biosynthesis; Glyoxylate and dicarboxylate metabolism; Riboflavin metabolism; Folate biosynthesis; Nitrogen metabolism; Sulfur metabolism
